A KEGG organism pathway
Organism: Quatrionicoccus australiensis (Prokaryotes > Bacteria > Betaproteobacteria > Quatrionicoccus)
Projected from a reference pathway through KEGG orthologs, so not all of it need apply to this organism.

## Reaction sequence 1
(1) D-Fructose 6-phosphate <=> D-Mannose 6-phosphate. D-Mannose 6-phosphate <=> D-Fructose 6-phosphate (R00772, EC 5.3.1.8). Catalysed by mannose-1-phosphate guanylyltransferase / mannose-6-phosphate isomerase: KI612_13370.
(2) D-Mannose 6-phosphate <=> D-Mannose 1-phosphate (R01818, EC 5.4.2.8). Catalysed by phosphomannomutase / phosphoglucomutase: KI612_13345.
(3) D-Mannose 1-phosphate => GDP-mannose. GTP + D-Mannose 1-phosphate <=> Diphosphate + GDP-mannose (R00885, EC 2.7.7.13). Catalysed by mannose-1-phosphate guanylyltransferase / mannose-6-phosphate isomerase: KI612_13370.

## Further reactions
  D-Fructose => D-Fructose 6-phosphate. ATP + D-Fructose <=> ADP + D-Fructose 6-phosphate (R00760, EC 2.7.1.4). Catalysed by fructokinase: KI612_00165.
  D-Fructose 6-phosphate => D-Fructose 1,6-bisphosphate. ATP + D-Fructose 6-phosphate <=> ADP + D-Fructose 1,6-bisphosphate (R00756, EC 2.7.1.11). Catalysed by ATP-dependent phosphofructokinase / diphosphate-dependent phosphofructokinase: KI612_05625.
  D-Fructose 1,6-bisphosphate => D-Fructose 6-phosphate. D-Fructose 1,6-bisphosphate + H2O <=> D-Fructose 6-phosphate + Orthophosphate (R00762, EC 3.1.3.11). Catalysed by fructose-1,6-bisphosphatase I / sedoheptulose-1,7-bisphosphatase: KI612_03180; fructose-1,6-bisphosphatase I: KI612_03260.
  D-Fructose 6-phosphate <=> D-Fructose 1,6-bisphosphate. Diphosphate + D-Fructose 6-phosphate <=> Orthophosphate + D-Fructose 1,6-bisphosphate (R00764, EC 2.7.1.90). Catalysed by ATP-dependent phosphofructokinase / diphosphate-dependent phosphofructokinase: KI612_05625.
  D-Fructose 1,6-bisphosphate <=> D-Glyceraldehyde 3-phosphate. D-Fructose 1,6-bisphosphate <=> Glycerone phosphate + D-Glyceraldehyde 3-phosphate (R01068, EC 4.1.2.13). Catalysed by fructose-bisphosphate aldolase, class II: fba (KI612_03200), fba (KI612_03215).
  D-Glyceraldehyde 3-phosphate <=> Glycerone phosphate (R01015, EC 5.3.1.1). Catalysed by triosephosphate isomerase (TIM): tpiA (KI612_15640).
  D-Fructose 1-phosphate <=> Glycerone phosphate + D-Glyceraldehyde (R02568, EC 4.1.2.13). Catalysed by fructose-bisphosphate aldolase, class II: fba.
  D-Mannose => D-Mannose 6-phosphate. Protein N(pi)-phospho-L-histidine + D-Mannose <=> Protein histidine + D-Mannose 6-phosphate (R02630, EC 2.7.1.191). Catalysed by mannose PTS system EIIA component: KI612_19270.
  L-Fuculose 1-phosphate => (S)-Lactaldehyde + Glycerone phosphate. L-Fuculose 1-phosphate <=> Glycerone phosphate + (S)-Lactaldehyde (R02262, EC 4.1.2.17). Catalysed by L-fuculose-phosphate aldolase: KI612_16450.

## Compounds on the reference map, across all species
D-Fructose 6-phosphate; D-Fructose; GDP-mannose; Glycerone phosphate; D-Glyceraldehyde 3-phosphate; D-Mannose; (S)-Lactate; L-Sorbose; alpha-D-Glucose; D-Mannose 6-phosphate; GDP-L-fucose; D-Fructose 1,6-bisphosphate; Mannitol; (S)-Lactaldehyde; Mannan; L-Rhamnose; D-Glyceraldehyde; D-Mannose 1-phosphate; D-Mannitol 1-phosphate; beta-D-Fructose 2,6-bisphosphate; D-Sorbitol; L-Rhamnulose; GDP-D-mannuronate; L-Fucose; D-Fructose 1-phosphate; Sorbitol 6-phosphate; L-Fuculose 1-phosphate; L-Rhamnulose 1-phosphate; GDP-4-dehydro-6-deoxy-D-mannose; Fructan; D-Allose; L-Fuconate; L-Fuculose; (Alginate)n; L-Rhamnonate; L-Rhamnofuranose; 1,4-beta-D-Mannan; Sorbose 1-phosphate; D-Allose 6-phosphate; GDP-6-deoxy-D-talose; L-Fucose 1-phosphate; L-Rhamnono-1,4-lactone; GDP-6-deoxy-D-mannose; beta-D-Fructose 2-phosphate; 2-Dehydro-3-deoxy-L-fuconate; 2-Dehydro-3-deoxy-L-rhamnonate; (beta-D-Mannuronate)n; Oligouronide with 4-deoxy-alpha-L-erythro-hex-4-enopyranuronosyl group; ADP-mannose; 2-(alpha-D-Mannosyl)-3-phosphoglycerate; 2-O-(alpha-D-Mannosyl)-D-glycerate; L-Fucono-1,5-lactone; D-Allulose 6-phosphate; 2,4-Diketo-3-deoxy-L-fuconate; beta-L-Fucopyranose

This pathway is Fructose and mannose metabolism - Quatrionicoccus australiensis.
KEGG pathway qau00051
Class: Metabolism > Carbohydrate metabolism

## Modules complete in this genome
  GDP-Man biosynthesis, Fru-6P => GDP-Man (M01000)

## Related pathways
  Glycolysis / Gluconeogenesis; Galactose metabolism; Ascorbate and aldarate metabolism; Amino sugar and nucleotide sugar metabolism; Pyruvate metabolism
